# Predicted complex PLCB1-SLITRK3
Organism: Homo sapiens
Complex Portal accession: CPX-20667

Components:
- SLITRK3 (SLIT and NTRK-like protein 3, UniProt O94933)
- PLCB1 (1-phosphatidylinositol 4,5-bisphosphate phosphodiesterase beta-1, UniProt Q9NQ66)

hu.MAP: huMAP3_14372.1
Evidence: machine learning method evidence used in automatic assertion (ECO:0008004)